Organism: Rhizobium johnstonii 3841. Proteins placed by automatic annotation (unreviewed entries).

Sub-pathway: sn-glycerol 3-phosphate from glycerol
Step 1 of 1: glycerol kinase (EC 2.7.1.30). Genes: glpK (pRL90081, Q1M8P9), glpK (RL3568, Q1MDC1)
  glycerol + ATP = sn-glycerol 3-phosphate + ADP + H(+) [RHEA:21644]

Pathway: glycerol degradation via glycerol kinase pathway (polyol metabolism) in Rhizobium johnstonii 3841.
